MapMan bin: RNA biosynthesis > transcriptional regulation > Homeobox  transcription factor superfamily > transcription factor (HD-ZIP I/II)
Species: Eucalyptus grandis
Database: MapMan bin assignment (PLAZA 5.0)
Identifier: 15.5.3.1
Parent bin: RNA biosynthesis > transcriptional regulation > Homeobox  transcription factor superfamily

Genes assigned to this bin (25):
Eucgr.I02255, Eucgr.K01847, LOC104415760, LOC104418411, LOC104419057, LOC104419278, LOC104419353, LOC104419765, LOC104422596, LOC104425958, LOC104433601, LOC104435899, LOC104438645, LOC104441939, LOC104442396, LOC104443662, LOC104444435, LOC104445036, LOC104445990, LOC104447992, LOC104449225, LOC104453714, LOC104453966, LOC104455787, LOC104456860
